# Aminoacyl-tRNA biosynthesis - Thermosphaera chiliense
KEGG pathway tcs00970
Organism: Thermosphaera chiliense (Prokaryotes > Archaea > Thermoproteota > Thermosphaera)
The steps and any description are KEGG's general ones. This genome's genes are matched to them by orthology.
Only part of this genome's gene assignments is listed here.
Class: Genetic Information Processing > Translation

[Reactions]
L-Arginine => L-Arginyl-tRNA(Arg). ATP + L-Arginine + tRNA(Arg) <=> AMP + Diphosphate + L-Arginyl-tRNA(Arg) (R03646, EC 6.1.1.19). Catalysed by arginyl-tRNA synthetase: argS (IMZ38_05300).
L-Aspartate => L-Aspartyl-tRNA(Asn). ATP + L-Aspartate + tRNA(Asn) <=> AMP + Diphosphate + L-Aspartyl-tRNA(Asn) (R03647, EC 6.1.1.23). Catalysed by nondiscriminating aspartyl-tRNA synthetase: aspS (IMZ38_04130).
Glutaminyl-tRNA => L-Glutamyl-tRNA(Gln). Glutaminyl-tRNA + L-Glutamate + Orthophosphate + ADP <=> L-Glutamyl-tRNA(Gln) + L-Glutamine + ATP + H2O (R03905, EC 6.3.5.7). Catalysed by glutamyl-tRNA(Gln) amidotransferase subunit E: gatE (IMZ38_06720).
Glycine => Glycyl-tRNA(Gly). ATP + Glycine + tRNA(Gly) <=> AMP + Diphosphate + Glycyl-tRNA(Gly) (R03654, EC 6.1.1.14). Catalysed by glycyl-tRNA synthetase: glyS (IMZ38_03695).
L-Histidine => L-Histidyl-tRNA(His). ATP + L-Histidine + tRNA(His) <=> AMP + Diphosphate + L-Histidyl-tRNA(His) (R03655, EC 6.1.1.21). Catalysed by histidyl-tRNA synthetase: hisS (IMZ38_01810).
L-Leucine => L-Leucyl-tRNA. ATP + L-Leucine + tRNA(Leu) <=> AMP + Diphosphate + L-Leucyl-tRNA (R03657, EC 6.1.1.4). Catalysed by leucyl-tRNA synthetase: leuS (IMZ38_04810).
L-Lysine => L-Lysyl-tRNA. ATP + L-Lysine + tRNA(Lys) <=> AMP + Diphosphate + L-Lysyl-tRNA (R03658, EC 6.1.1.6). Catalysed by lysyl-tRNA synthetase, class I: lysS (IMZ38_04800).
L-Methionine => L-Methionyl-tRNA. ATP + L-Methionine + tRNA(Met) <=> AMP + Diphosphate + L-Methionyl-tRNA (R03659, EC 6.1.1.10). Catalysed by methionyl-tRNA synthetase: IMZ38_05130.
L-Phenylalanine => L-Phenylalanyl-tRNA(Phe). ATP + L-Phenylalanine + tRNA(Phe) <=> AMP + Diphosphate + L-Phenylalanyl-tRNA(Phe) (R03660, EC 6.1.1.20). Catalysed by phenylalanyl-tRNA synthetase beta chain: IMZ38_06085.
L-Serine => L-Seryl-tRNA(Ser). ATP + L-Serine + tRNA(Ser) <=> AMP + Diphosphate + L-Seryl-tRNA(Ser) (R03662, EC 6.1.1.11). Catalysed by seryl-tRNA synthetase: serS (IMZ38_04250).
L-Aspartate => L-Aspartyl-tRNA(Asp). tRNA(Asp) + L-Aspartate + ATP <=> L-Aspartyl-tRNA(Asp) + Diphosphate + AMP (R05577, EC 6.1.1.23). Catalysed by nondiscriminating aspartyl-tRNA synthetase: aspS.
L-Serine => L-Seryl-tRNA(Sec). ATP + L-Serine + tRNA(Sec) <=> AMP + Diphosphate + L-Seryl-tRNA(Sec) (R08218, EC 6.1.1.11). Catalysed by seryl-tRNA synthetase: serS.

[Other genes on the map]
IMZ38_00820: tRNA-Asn [K14220]
IMZ38_02590: tRNA-Trp [K14235]
